# SCT
Organism: Equus caballus

Receptors in cell-cell communication lists:
1. SCTR: listed by ConnectomeDB2025; inferred from the human pair; PMID 7612008, 7782300, 8579602, 9437714, 9440501
2. VIPR1: listed by ConnectomeDB2025; inferred from the human pair; PMID 12133828, 9437714